A KEGG organism pathway
Organism: Rahnella sikkimica (Prokaryotes > Bacteria > Enterobacteria > Rahnella)
The steps and any description are KEGG's general ones. This genome's genes are matched to them by orthology.

Interactions and regulation (reference wiring, genes placed by orthology):
Key: -> activation, -| inhibition, => induced expression, =| repressed expression, --- binding, -+- dissociation, ..> indirect effect, -/- lost interaction, ... state change.
C18G peptide -> BV494_09575 [phoQ]
BV494_09575 [phoQ] -> BV494_09570 [phoP]
BV494_09570 [phoP] => BV494_12160 [pagP]; BV494_08910 [arnB]; BV494_08905 [arnC]; BV494_08900 [arnA]; BV494_08895 [arnD]; BV494_08890 [arnT]; BV494_08885 [arnE]; BV494_08880 [arnF]
BV494_14385 [basS] -> BV494_14380 [basR]
BV494_14380 [basR] => BV494_08910 [arnB]; BV494_08905 [arnC]; BV494_08900 [arnA]; BV494_08895 [arnD]; BV494_08890 [arnT]; BV494_08885 [arnE]; BV494_08880 [arnF]; BV494_04160 [eptA]
BV494_08555 [sapA] --- BV494_08560 [sapB]
BV494_08570 [sapD] --- BV494_08560 [sapB]
BV494_08575 [sapF] --- BV494_08565 [sapC]
BV494_21395 [cutF] -> BV494_17360 [cpxA]
BV494_17360 [cpxA] -> BV494_17365 [cpxR]
BV494_17365 [cpxR] => amiC group (amiC, BV494_00715 [amiABC], BV494_06895 [amiABC], BV494_14620 [amiABC]); BV494_08760 [ldtA_B_C_E]; BV494_13075 [degP]; BV494_07665 [dsbA]/BV494_16930 [dsbA]; BV494_15305 [PPIA]
BV494_11705 [acrA]/BV494_20965 [acrA]/BV494_23260 [acrA] --- BV494_09805 [acrB] group (BV494_09805 [acrB], BV494_11710 [acrB], BV494_20960 [acrB], BV494_23265 [acrB])
the complex of BV494_11705 [acrA]/BV494_20965 [acrA]/BV494_23260 [acrA] + BV494_09805 [acrB] group --- BV494_20020 [tolC]
BV494_04165 [lpxA]/BV494_21330 [lpxA] -> KDO2-lipid A

Genes:
BV494_09575: sensor protein PhoQ [K07637; EC 2.7.13.3]
BV494_09570: two-component system response regulator PhoP [K07660]
BV494_02230: lipid A phosphoethanolamine transferase [K12975; EC 2.7.8.42]
BV494_16270: lipid A phosphoethanolamine transferase [K12975; EC 2.7.8.42]
BV494_12160: phospholipid:lipid A palmitoyltransferase [K12973; EC 2.3.1.251]
BV494_08910: UDP-4-amino-4-deoxy-L-arabinose--oxoglutarate aminotransferase [K07806; EC 2.6.1.87]
BV494_08905: undecaprenyl-phosphate 4-deoxy-4-formamido-L-arabinose transferase [K10012; EC 2.4.2.53]
BV494_08900: bifunctional UDP-glucuronic acid oxidase/UDP-4-amino-4-deoxy-L-arabinose formyltransferase [K10011; EC 2.1.2.13, 1.1.1.305]
BV494_08895: 4-deoxy-4-formamido-L-arabinose-phosphoundecaprenol deformylase [K13014; EC 3.5.1.-]
BV494_08890: 4-amino-4-deoxy-L-arabinose lipid A transferase [K07264; EC 2.4.2.43]
BV494_08885: 4-amino-4-deoxy-L-arabinose-phospho-UDP flippase [K12962]
BV494_08880: 4-amino-4-deoxy-L-arabinose-phospho-UDP flippase [K12963]
BV494_14385: two-component system sensor histidine kinase BasS [K07643; EC 2.7.13.3]
BV494_14380: two-component system response regulator BasR [K07771]
BV494_04160: phosphoethanolamine transferase [K03760; EC 2.7.8.43]
BV494_08555: peptide ABC transporter substrate-binding protein SapA [K19226]
BV494_08560: antimicrobial peptide ABC transporter permease SapB [K19227]
BV494_08565: antimicrobial peptide ABC transporter permease SapC [K19228]
BV494_08570: peptide ABC transporter ATP-binding protein [K19229]
BV494_08575: peptide ABC transporter ATP-binding protein [K19230]
BV494_21395: copper homeostasis/adhesion lipoprotein NlpE [K06079]
BV494_17360: two-component system sensor histidine kinase CpxA [K07640; EC 2.7.13.3]
BV494_17365: DNA-binding response regulator [K07662]
BV494_00715: N-acetylmuramoyl-L-alanine amidase [K01448; EC 3.5.1.28]
BV494_06895: N-acetylmuramoyl-L-alanine amidase [K01448; EC 3.5.1.28]
BV494_14620: N-acetylmuramoyl-L-alanine amidase AmiB [K01448; EC 3.5.1.28]
amiC (BV494_21150): N-acetylmuramoyl-L-alanine amidase [K01448; EC 3.5.1.28]
BV494_08760: L,D-transpeptidase [K19236]
BV494_13075: serine endoprotease [K04771; EC 3.4.21.107]
BV494_07665: thiol:disulfide interchange protein [K03673; EC 1.8.4.15]
BV494_16930: protein disulfide oxidoreductase DsbA [K03673; EC 1.8.4.15]
BV494_15305: peptidylprolyl isomerase A [K03767; EC 5.2.1.8]
BV494_11705: efflux transporter periplasmic adaptor subunit [K03585]
BV494_20965: efflux transporter periplasmic adaptor subunit [K03585]
BV494_23260: efflux transporter periplasmic adaptor subunit [K03585]
BV494_09805: multidrug RND transporter [K18138]
BV494_11710: multidrug efflux RND transporter permease [K18138]
BV494_20960: multidrug efflux RND transporter permease [K18138]
BV494_23265: multidrug efflux RND transporter permease [K18138]
BV494_20020: outer membrane channel protein TolC [K12340]
BV494_04165: acyl-[acyl-carrier-protein]--UDP-N-acetylglucosamine O-acyltransferase [K00677; EC 2.3.1.129]
BV494_21330: acyl-[acyl-carrier-protein]--UDP-N-acetylglucosamine O-acyltransferase [K00677; EC 2.3.1.129]

This pathway is Cationic antimicrobial peptide (CAMP) resistance - Rahnella sikkimica.
KEGG pathway rox01503
Class: Human Diseases > Drug resistance: antimicrobial
